Organism: Olea europaea

Inferred computationally, by protein orthology, from the curated rice pathway; names of forms and residue numbers follow that pathway's proteins.

Steps:

Step 1: Conversion of L-Cys to L-Ala
Inputs: a protein L-cysteine + L-Cys
Outputs: L-Ala + a protein-S-sulfanylcysteine
Location: mitochondrial matrix
Catalysed by: OE9A038967, cysteine desulfurase activity (EC 2.8.1.7)
Where:
  L-Cys = L-cysteine zwitterion
  L-Ala = L-alanine zwitterion

Genes (1): OE9A038967

These steps make up the pathway: Alanine biosynthesis III
Plant Reactome R-OEU-1119319; GO: alanine biosynthetic process (GO:0006523)

Parent pathway: Amino acid biosynthesis